EMBL GEMs Pedobacter cryoconitis PAMC 27485: 4 hydroxyphenylacetate catabolism
Organism: Pedobacter cryoconitis PAMC 27485
8 reactions and 3 genes.
The model file names no subsystems; reactions are grouped by the subsystem or pathway that their identifiers have in BiGG, VMH, KEGG or MetaCyc, so a group may be only a fragment of its pathway.

1. 4 hydroxyphenylacetate 3 monooxygenase FADH2, EC 1.14.14.9
   FADH2 + O2 + 4-Hydroxyphenylacetate → FAD + H2O + 3-4-Dihydroxyphenylacetate  (cytosol)
   Genes: WP_068397235.1

2. 3 4 dihydroxyphenylacetate 2 3 dioxygenase, EC 1.13.11.15
   O2 + 3-4-Dihydroxyphenylacetate → H+ + 2-Hydroxy-5-carboxymethylmuconate-Semialdehyde  (cytosol)

3. 4 carboxy 2 hydroxymuconate 6 semialdehyde dehydrogenase, EC 1.2.1.60
   H2O + NAD+ + 2-Hydroxy-5-carboxymethylmuconate-Semialdehyde → 2 H+ + NADH + 5-Carboxymethyl-2-hydroxymuconate  (cytosol)

4. 5 carboxymethyl 2 hydroxymuconate delta isomerase, EC 5.3.3.10
   5-Carboxymethyl-2-hydroxymuconate → 5-Carboxy-2-oxohept-3-enedioate  (cytosol)
   Genes: WP_068407909.1

5. 5 carboxy 2 oxohept 3 enedioate decarboxylation
   H+ + 5-Carboxy-2-oxohept-3-enedioate → CO2 + 2-Hydroxyhepta-2-4-dienedioate  (cytosol)
   Genes: WP_068396675.1

6. 2hh24dd hydratase
   H2O + 2-Hydroxyhepta-2-4-dienedioate → 4-Hydroxy-2-ketopimelate  (cytosol)

7. 4h2kpi Lyase, EC 4.1.2.52
   4-Hydroxy-2-ketopimelate → Pyruvate + Succinic semialdehyde  (cytosol)

8. 4 hydroxyphenylacetate 3 monooxygenase nadh, EC 1.14.14.9
   H+ + NADH + O2 + 4-Hydroxyphenylacetate → H2O + NAD+ + 3-4-Dihydroxyphenylacetate  (cytosol)
   Genes: WP_068397235.1

Genes: WP_068397235.1, WP_068407909.1, WP_068396675.1